MapMan bin: Lipid metabolism > fatty acid biosynthesis
Species: Trochodendron aralioides
Database: MapMan bin assignment (PLAZA 5.0)
Identifier: 5.1
Parent bin: Lipid metabolism
Child terms with annotated genes: Lipid metabolism > fatty acid biosynthesis > citrate shuttle (20); Lipid metabolism > fatty acid biosynthesis > acetyl-CoA generation (22); Lipid metabolism > fatty acid biosynthesis > acetyl-CoA carboxylation (13); Lipid metabolism > fatty acid biosynthesis > plastidial fatty acid synthase (ptFAS) system (27); Lipid metabolism > fatty acid biosynthesis > mitochondrial fatty acid synthase (mtFAS) system (18); Lipid metabolism > fatty acid biosynthesis > endoplasmic reticulum-localized fatty acid elongase (FAE) system (38); Lipid metabolism > fatty acid biosynthesis > fatty acid desaturation (41)

Lipid metabolism > fatty acid biosynthesis > citrate shuttle (20):
- TAR362G0038
- TAR362G0343
- TAR362G0750
- TAR365G0310
- TAR365G0618
- TAR369G0355
- TAR383G1050
- TAR622G0144
- TAR623G1181
- TAR624G0167
- TAR624G1264
- TAR626G0524
- TAR626G0973
- TAR629G1312
- TAR629G2174
- TAR633G1212
- TAR633G1720
- TAR636G0121
- TAR636G1531
- TAR636G3047

Lipid metabolism > fatty acid biosynthesis > acetyl-CoA generation (22):
- TAR262G0002
- TAR362G0163
- TAR365G0034
- TAR371G0004
- TAR371G0495
- TAR374G0567
- TAR374G0730
- TAR374G0785
- TAR374G0877
- TAR375G0155
- TAR375G0381
- TAR375G1114
- TAR381G1246
- TAR622G0319
- TAR622G0539
- TAR624G0510
- TAR624G1008
- TAR625G0525
- TAR626G0024
- TAR626G0131
- TAR633G0313
- TAR636G0152

Lipid metabolism > fatty acid biosynthesis > acetyl-CoA carboxylation (13):
TAR369G0530 TAR383G0070 TAR625G1432 TAR636G1564 TAR623G0856 TAR629G1449 TAR636G2135 TAR636G2853 TAR381G1558 TAR374G0869 TAR371G0944 TAR636G0290 TAR629G3230

Lipid metabolism > fatty acid biosynthesis > plastidial fatty acid synthase (ptFAS) system (27):
- TAR362G0229
- TAR362G1108
- TAR365G0824
- TAR365G1181
- TAR371G0583
- TAR374G0731
- TAR381G0876
- TAR383G0404
- TAR468G0002
- TAR622G1035
- TAR623G0222
- TAR624G0414
- TAR624G1035
- TAR624G1377
- TAR625G0989
- TAR626G0452
- TAR626G1740
- TAR629G0380
- TAR629G1450
- TAR629G1474
- TAR629G1738
- TAR633G1675
- TAR633G2379
- TAR636G1378
- TAR636G2130
- TAR636G2412
- TAR636G3460

Lipid metabolism > fatty acid biosynthesis > mitochondrial fatty acid synthase (mtFAS) system (18):
- TAR362G0024
- TAR365G0960
- TAR375G0543
- TAR623G0659
- TAR624G0382
- TAR624G0711
- TAR626G1764
- TAR633G0359
- TAR633G0632
- TAR633G1387
- TAR636G0007
- TAR636G0328
- TAR636G0389
- TAR636G0874
- TAR636G2038
- TAR636G2350
- TAR636G2992
- TAR636G3373

Lipid metabolism > fatty acid biosynthesis > endoplasmic reticulum-localized fatty acid elongase (FAE) system (38):
TAR365G0461, TAR365G0804, TAR365G1019, TAR365G1072, TAR365G1094, TAR365G1198, TAR371G1056, TAR381G0207, TAR381G0233, TAR381G0377, TAR381G1574, TAR381G1596, TAR383G0796, TAR622G0488, TAR622G1276, TAR622G1379, TAR623G0435, TAR623G1530, TAR624G0478, TAR624G0485, TAR625G0375, TAR625G1452, TAR626G0333, TAR626G1230, TAR628G0222,
TAR628G0240, TAR628G0439, TAR628G1032, TAR628G1106, TAR629G2099, TAR629G2344, TAR633G0606, TAR633G1246, TAR633G2152, TAR636G0279, TAR636G0476, TAR636G2208, TAR636G2387

Lipid metabolism > fatty acid biosynthesis > fatty acid desaturation (41):
TAR243G0002, TAR362G0206, TAR362G0850, TAR362G1227, TAR365G0094, TAR365G0410, TAR365G0803, TAR365G0854, TAR365G0916, TAR365G0970, TAR369G0173, TAR369G0414, TAR369G0613, TAR369G0863, TAR374G0170, TAR375G0617, TAR376G0257, TAR381G0353, TAR381G0432, TAR383G0863, TAR515G0001, TAR622G1330, TAR623G0776, TAR623G1170, TAR623G1536,
TAR625G0254, TAR625G1065, TAR626G0527, TAR626G1226, TAR629G1952, TAR633G0648, TAR633G0757, TAR633G0768, TAR633G1953, TAR633G2608, TAR633G2640, TAR633G2746, TAR633G2775, TAR636G0709, TAR636G0812, TAR636G1070
